Pathway: Basal transcription factors - Bufo gargarizans (Asiatic toad)
KEGG pathway bgar03022
Organism: Bufo gargarizans (Asiatic toad) (Eukaryotes > Animals > Amphibians > Anura)
Genes are placed on KEGG's reference pathway by orthology. The organism may not use every step.
Class: Genetic Information Processing > Transcription

Genes:
CDK7 (122936150): cyclin-dependent kinase 7 [K02202; EC 2.7.11.22, 2.7.11.23]
TBPL2 (122922205): TATA box-binding protein-like 2 [K03120]
TBP (122922646): TATA-box-binding protein [K03120]
TBPL1 (122935473): TATA box-binding protein-like 1 [K03120]
GTF2I (122931197): transcription initiation factor TFII-I [K03121]
GTF2A1L (122936337): transcription initiation factor TFIIA large subunit [K03122]
GTF2A2 (122929678): transcription initiation factor TFIIA small subunit [K03123]
GTF2B (122943418): transcription initiation factor TFIIB [K03124]
TAF1 (122946135): transcription initiation factor TFIID subunit 1 isoform X1 [K03125; EC 2.3.1.48, 2.7.11.1]
TAF12 (122933176): transcription initiation factor TFIID subunit 12 [K03126]
TAF13 (122930629): transcription initiation factor TFIID subunit 13 [K03127]
TAF2 (122939299): transcription initiation factor TFIID subunit 2 [K03128]
TAF4B (122939579): transcription initiation factor TFIID subunit 4 [K03129]
TAF4 (122941236): transcription initiation factor TFIID subunit 4 [K03129]
TAF5L (122934541): transcription initiation factor TFIID subunit 5 [K03130]
TAF5 (122940823): transcription initiation factor TFIID subunit 5 [K03130]
TAF6L (122920364): transcription initiation factor TFIID subunit 6 [K03131]
TAF6 (122927238): transcription initiation factor TFIID subunit 6 [K03131]
TAF7L (122945945): transcription initiation factor TFIID subunit 7 [K03132]
TAF10 (122945153): transcription initiation factor TFIID subunit 10 [K03134]
TAF11 (122931609): transcription initiation factor TFIID subunit 11 [K03135]
GTF2E1 (122932777): transcription initiation factor TFIIE subunit alpha [K03136]
122939990: transcription initiation factor TFIIE subunit alpha [K03136]
GTF2E2 (122927050): transcription initiation factor TFIIE subunit beta [K03137]
GTF2F1 (122922975): transcription initiation factor TFIIF subunit alpha [K03138]
GTF2F2 (122932250): transcription initiation factor TFIIF subunit beta [K03139; EC 5.6.2.-]
GTF2H1 (122920345): general transcription factor IIH subunit 1 [K03141]
122924694: general transcription factor IIH subunit 2 [K03142]
GTF2H3 (122924512): general transcription factor IIH subunit 3 isoform X1 [K03143]
122931251: general transcription factor IIH subunit 4-like [K03144]
122938774: general transcription factor IIH subunit 4-like [K03144]
CCNH (122923952): cyclin-H [K06634]
MNAT1 (122921783): CDK-activating kinase assembly factor MAT1 [K10842]
ERCC3 (122923872): general transcription and DNA repair factor IIH helicase subunit XPB isoform X1 [K10843; EC 5.6.2.4]
GTF2H5 (122934108): general transcription factor IIH subunit 5 [K10845]
122919542: transcription initiation factor TFIID subunit 9 [K14535]
TAF8 (122933345): transcription initiation factor TFIID subunit 8 [K14649]
TAF3 (122927817): transcription initiation factor TFIID subunit 3 [K14650]
122932001: transcription initiation factor TFIID subunit 15 [K14651]
